# Cysteine and methionine metabolism - Arachis ipaensis
KEGG pathway aip00270
Organism: Arachis ipaensis (Eukaryotes > Plants > Eudicots > Pea family)
Genes are placed on KEGG's reference pathway by orthology. The organism may not use every step.
Class: Metabolism > Amino acid metabolism

Cysteine and methionine are sulfur-containing amino acids. Cysteine is synthesized from serine through different pathways in different organism groups. In bacteria and plants, cysteine is converted from serine (via acetylserine) by transfer of hydrogen sulfide. In animals, methionine-derived homocysteine is used as sulfur source and its condensation product with serine (cystathionine) is converted to cysteine. Cysteine is metabolized to pyruvate in multiple routes. Methionine is an essential amino acid, which animals cannot synthesize. In bacteria and plants, methionine is synthesized from aspartate. S-Adenosylmethionine (SAM), synthesized from methionine and ATP, is a methyl group donor in many important transfer reactions including DNA methylation for regulation of gene expression. SAM may also be used to regenerate methionine in the methionine salvage pathway.

Methionine salvage pathway (module M00034, complete in this genome)
(1) L-Methionine => S-Adenosyl-L-methionine. Orthophosphate + Diphosphate + S-Adenosyl-L-methionine <=> ATP + L-Methionine + H2O (R00177, EC 2.5.1.6). Catalysed by S-adenosylmethionine synthetase: SAM-2 (107646031), 107635276, 107645976, 107648443.
(2) S-Adenosyl-L-methionine => S-Adenosylmethioninamine. S-Adenosyl-L-methionine + H+ <=> S-Adenosylmethioninamine + CO2 (R00178, EC 4.1.1.50). Catalysed by S-adenosylmethionine decarboxylase: 107619953, 107635512, 107637524, 107616931, 107628554, 107643762.
(3) S-Adenosylmethioninamine => 5'-Methylthioadenosine. S-Adenosylmethioninamine + Putrescine <=> 5'-Methylthioadenosine + Spermidine (R01920, EC 2.5.1.16). Catalysed by spermidine synthase: 107642026, 107643373, 107631462, SPDS3 (107605938).
(4) 5'-Methylthioadenosine => 5-Methylthio-D-ribose. 5'-Methylthioadenosine + H2O <=> Adenine + 5-Methylthio-D-ribose (R01401, EC 3.2.2.16). Catalysed by 5'-methylthioadenosine nucleosidase: 107605910.
(5) 5-Methylthio-D-ribose => S-Methyl-5-thio-D-ribose 1-phosphate. ATP + 5-Methylthio-D-ribose <=> ADP + S-Methyl-5-thio-D-ribose 1-phosphate (R04143, EC 2.7.1.100). Catalysed by 5-methylthioribose kinase: 107623636, 107609267, 107617720, 107617721.
(6) S-Methyl-5-thio-D-ribose 1-phosphate <=> S-Methyl-5-thio-D-ribulose 1-phosphate (R04420, EC 5.3.1.23). Catalysed by methylthioribose-1-phosphate isomerase: 107613513.
(7) S-Methyl-5-thio-D-ribulose 1-phosphate => 2,3-Diketo-5-methylthiopentyl-1-phosphate. S-Methyl-5-thio-D-ribulose 1-phosphate <=> 2,3-Diketo-5-methylthiopentyl-1-phosphate + H2O (R07392, EC 4.2.1.109). Catalysed by methylthioribulose 1-phosphate dehydratase / enolase-phosphatase E1: 107613086.
(8) 2,3-Diketo-5-methylthiopentyl-1-phosphate => 2-Hydroxy-3-keto-5-methylthiopentenyl-1-phosphate. Reaction R07393. No gene is listed for this step.
(9) 2-Hydroxy-3-keto-5-methylthiopentenyl-1-phosphate => 1,2-Dihydroxy-5-(methylthio)pent-1-en-3-one. Reaction R07394. No gene is listed for this step.
  Alternative to steps 8-9: 2,3-Diketo-5-methylthiopentyl-1-phosphate => 1,2-Dihydroxy-5-(methylthio)pent-1-en-3-one. 2,3-Diketo-5-methylthiopentyl-1-phosphate + H2O <=> 1,2-Dihydroxy-5-(methylthio)pent-1-en-3-one + Orthophosphate (R07395, EC 3.1.3.77). Catalysed by methylthioribulose 1-phosphate dehydratase / enolase-phosphatase E1: 107613086.
(10) 1,2-Dihydroxy-5-(methylthio)pent-1-en-3-one => 4-Methylthio-2-oxobutanoic acid. 1,2-Dihydroxy-5-(methylthio)pent-1-en-3-one + Oxygen <=> 4-Methylthio-2-oxobutanoic acid + Formate (R07364, EC 1.13.11.54). Catalysed by 1,2-dihydroxy-3-keto-5-methylthiopentene dioxygenase: 107626512, 107617398, ARD4 (107617399).
(11) 4-Methylthio-2-oxobutanoic acid => L-Methionine. 4-Methylthio-2-oxobutanoic acid + L-Glutamate <=> L-Methionine + 2-Oxoglutarate (R07396, EC 2.6.1.5). Catalysed by tyrosine aminotransferase: 107613484, 107630223, 107613564, 107629831. Alternatively: L-Glutamine + 4-Methylthio-2-oxobutanoic acid <=> 2-Oxoglutaramate + L-Methionine (R12507, EC 2.6.1.117). Catalysed by L-glutamine---4-(methylsulfanyl)-2-oxobutanoate aminotransferase: 107606079.

Ethylene biosynthesis, methionine => ethylene (module M00368, complete in this genome)
(1) L-Methionine => S-Adenosyl-L-methionine. Reaction R00177 (SAM-2, 107635276, 107645976, 107648443), as in step 1 of module M00034.
(2) S-Adenosyl-L-methionine => 1-Aminocyclopropane-1-carboxylate. S-Adenosyl-L-methionine <=> 1-Aminocyclopropane-1-carboxylate + 5'-Methylthioadenosine (R00179, EC 4.4.1.14). Catalysed by 1-aminocyclopropane-1-carboxylate synthase: 107634514, 107641657, 107617450, 107644474, 107607955; 1-aminocyclopropane-1-carboxylate synthase 1/2/6: 107630758, 107628111, 107638081.
(3) 1-Aminocyclopropane-1-carboxylate => Ethylene. 1-Aminocyclopropane-1-carboxylate + Ascorbate + Oxygen <=> Ethylene + Cyanide ion + Dehydroascorbate + CO2 + 2 H2O (R07214, EC 1.14.17.4). Catalysed by aminocyclopropanecarboxylate oxidase: 107609126, 107644485, 107638664, 107609932, 107608930, 107608931, 107636528, 107606021.

Cysteine biosynthesis, serine => cysteine (module M00021, complete in this genome)
(1) L-Serine <=> O-Acetyl-L-serine. L-Serine + Acetyl-CoA <=> O-Acetyl-L-serine + CoA (R00586, EC 2.3.1.30). Catalysed by serine O-acetyltransferase: 107617967, 107642029, 107608772, 107614737, 107619880, 107642008, 107645484, 107642518, SERAT1;1 (107623038), 107633900.
(2) O-Acetyl-L-serine + Hydrogen sulfide => L-Cysteine. O-Acetyl-L-serine + Hydrogen sulfide <=> L-Cysteine + Acetate (R00897, EC 2.5.1.47). Catalysed by cysteine synthase: 107631161, 107643245, 107610516, 107643408, 107609209, 107618016, 107618189, 107605373; L-3-cyanoalanine synthase/ cysteine synthase: 107635094, 107621508.

Methionine biosynthesis, aspartate => homoserine => methionine (module M00017, partly present)
(1) L-Aspartate => 4-Phospho-L-aspartate. ATP + L-Aspartate <=> ADP + 4-Phospho-L-aspartate (R00480, EC 2.7.2.4). Catalysed by aspartate kinase: 107613537, 107604858; bifunctional aspartokinase / homoserine dehydrogenase 1: 107629421.
(2) 4-Phospho-L-aspartate => L-Aspartate 4-semialdehyde. L-Aspartate 4-semialdehyde + Orthophosphate + NADP+ <=> 4-Phospho-L-aspartate + NADPH + H+ (R02291, EC 1.2.1.11). Catalysed by aspartate-semialdehyde dehydrogenase: 107631792.
(3) L-Aspartate 4-semialdehyde <=> L-Homoserine. L-Homoserine + NAD+ <=> L-Aspartate 4-semialdehyde + NADH + H+ (R01773, EC 1.1.1.3). Catalysed by bifunctional aspartokinase / homoserine dehydrogenase 1: 107629421. Alternatively: L-Homoserine + NADP+ <=> L-Aspartate 4-semialdehyde + NADPH + H+ (R01775, EC 1.1.1.3). Catalysed by bifunctional aspartokinase / homoserine dehydrogenase 1: 107629421.
(4) L-Homoserine <=> O-Succinyl-L-homoserine. Reaction R01777. No gene is listed for this step.
(5) O-Succinyl-L-homoserine => L-Cystathionine. O-Succinyl-L-homoserine + L-Cysteine <=> L-Cystathionine + Succinate (R03260, EC 2.5.1.48). Catalysed by cystathionine gamma-synthase: 107635351, 107622851.
(6) From the product of step 3: L-Homoserine => O-Phospho-L-homoserine. ATP + L-Homoserine <=> ADP + O-Phospho-L-homoserine (R01771, EC 2.7.1.39). Catalysed by homoserine kinase: HSK (107625448).
(7) O-Phospho-L-homoserine => L-Cystathionine. Reaction R13363. No gene is listed for this step.
(8) L-Cystathionine => L-Homocysteine. L-Cystathionine + H2O <=> L-Homocysteine + Ammonia + Pyruvate (R01286, EC 4.4.1.13). Catalysed by cysteine-S-conjugate beta-lyase: CBL (107645543).
(9) L-Homocysteine => L-Methionine. 5-Methyltetrahydropteroyltri-L-glutamate + L-Homocysteine <=> Tetrahydropteroyltri-L-glutamate + L-Methionine (R04405, EC 2.1.1.14). Catalysed by 5-methyltetrahydropteroyltriglutamate--homocysteine methyltransferase: 107623306, 107604827.

Methionine degradation (module M00035, partly present)
(1) L-Methionine => S-Adenosyl-L-methionine. Reaction R00177 (SAM-2, 107635276, 107645976, 107648443), as in step 1 of module M00034.
(2) S-Adenosyl-L-methionine => S-Adenosyl-L-homocysteine. S-Adenosyl-L-methionine + DNA cytosine <=> S-Adenosyl-L-homocysteine + 5-Methylcytosine in DNA (R04858, EC 2.1.1.37). Catalysed by DNA (cytosine-5)-methyltransferase 1: CMT3 (107644434), 107644685, CMT2 (107622392), 107642522; DNA (cytosine-5)-methyltransferase 3: 107645905.
(3) S-Adenosyl-L-homocysteine => L-Homocysteine. S-Adenosyl-L-homocysteine + H2O <=> Adenosine + L-Homocysteine (R00192, EC 3.13.2.1). Catalysed by adenosylhomocysteinase: 107629428, 107638233.
(4) L-Serine + L-Homocysteine => L-Cystathionine. Reaction R01290. No gene is listed for this step.

Further reactions
  L-Methionine => Methanethiol. L-Methionine + H2O <=> Methanethiol + Ammonia + 2-Oxobutanoate (R00654, EC 4.4.1.11). Catalysed by methionine-gamma-lyase: 107637498, 107618704.
  L-Methionine => 4-Methylthio-2-oxobutanoic acid. L-Methionine + Indolepyruvate <=> 4-Methylthio-2-oxobutanoic acid + L-Tryptophan (R12055, EC 2.6.1.-). Catalysed by aromatic aminotransferase: 107618199.
  S-Adenosyl-L-methionine => Nicotianamine + 5'-Methylthioadenosine. 3 S-Adenosyl-L-methionine <=> 3 5'-Methylthioadenosine + Nicotianamine (R00075, EC 2.5.1.43). Catalysed by nicotianamine synthase: 107619807, 107612042, 107645954.
  1,2-Dihydroxy-5-(methylthio)pent-1-en-3-one => 3-(Methylthio)propanoate. 1,2-Dihydroxy-5-(methylthio)pent-1-en-3-one + Oxygen <=> 3-(Methylthio)propanoate + Formate + CO (R07363, EC 1.13.11.53). Catalysed by 1,2-dihydroxy-3-keto-5-methylthiopentene dioxygenase: 107626512, 107617398, ARD4.
  L-Homocysteine => L-Methionine. S-Methyl-L-methionine + L-Homocysteine <=> 2 L-Methionine (R11063, EC 2.1.1.10). Catalysed by homocysteine S-methyltransferase: 107645201, 107610739, 107618670.
  O-Acetyl-L-homoserine => L-Homocysteine. O-Acetyl-L-homoserine + Thiosulfate + Thioredoxin + H+ <=> L-Homocysteine + Sulfite + Thioredoxin disulfide + Acetate (R02026). Catalysed by cystathionine gamma-synthase: 107635351, 107622851.
  O-Acetyl-L-homoserine => L-Cystathionine. O-Acetyl-L-homoserine + L-Cysteine <=> L-Cystathionine + Acetate (R03217, EC 2.5.1.48). Catalysed by cystathionine gamma-synthase: 107635351, 107622851.
  O-Succinyl-L-homoserine => 2-Oxobutanoate. O-Succinyl-L-homoserine + H2O <=> 2-Oxobutanoate + Succinate + Ammonia (R00999, EC 2.5.1.48). Catalysed by cystathionine gamma-synthase: 107635351, 107622851.
  2-Oxobutanoate <=> (S)-2-Aminobutanoate. (S)-2-Aminobutanoate + 2-Oxoglutarate <=> 2-Oxobutanoate + L-Glutamate (R10991, EC 2.6.1.42). Catalysed by branched-chain amino acid aminotransferase: 107642674, 107606337, 107607080, 107626259, 107627996.
  (S)-2-Aminobutanoate => gamma-L-Glutamyl-L-2-aminobutyrate. ATP + L-Glutamate + (S)-2-Aminobutanoate <=> ADP + Orthophosphate + gamma-L-Glutamyl-L-2-aminobutyrate (R10993, EC 6.3.2.2). Catalysed by glutamate---cysteine ligase: 107630795, 107646238.
  gamma-L-Glutamyl-L-2-aminobutyrate => Ophthalmate. ATP + gamma-L-Glutamyl-L-2-aminobutyrate + Glycine <=> ADP + Orthophosphate + Ophthalmate (R10994, EC 6.3.2.3). Catalysed by glutathione synthase: GSH2 (107645872).
  2-Oxobutanoate <=> (S)-2-Aminobutanoate. L-Alanine + 2-Oxobutanoate <=> Pyruvate + (S)-2-Aminobutanoate (R10992, EC 2.6.1.44). Catalysed by alanine-glyoxylate transaminase / (R)-3-amino-2-methylpropionate-pyruvate transaminase: AGT2 (107631121), 107639616, 107625848, 107644266.
  O-Succinyl-L-homoserine => L-Homocysteine. O-Succinyl-L-homoserine + Hydrogen sulfide <=> L-Homocysteine + Succinate (R01288, EC 2.5.1.48). Catalysed by cystathionine gamma-synthase: 107635351, 107622851.
  L-Cysteine <=> Pyruvate. L-Cysteine + H2O <=> Hydrogen sulfide + Pyruvate + Ammonia (R00782, EC 4.4.1.13, 4.4.1.28). Catalysed by cysteine-S-conjugate beta-lyase: CBL; L-cysteine desulfhydrase: 107645985, LCD (107618418), 107619001.
  3-Sulfino-L-alanine => 3-Sulfinylpyruvate. 3-Sulfino-L-alanine + 2-Oxoglutarate <=> 3-Sulfinylpyruvate + L-Glutamate (R02619, EC 2.6.1.1). Catalysed by aspartate aminotransferase, chloroplastic: ASP5 (107605400); aspartate aminotransferase, cytoplasmic: 107622437; aspartate aminotransferase, mitochondrial: ASP1 (107630035).
  Mercaptopyruvate => 3-Mercaptolactate. 3-Mercaptolactate + NAD+ <=> Mercaptopyruvate + NADH + H+ (R03104, EC 1.1.1.27). Catalysed by L-lactate dehydrogenase: 107640213, 107629994.
  Mercaptopyruvate => Pyruvate. Mercaptopyruvate + Thioredoxin <=> Hydrogen sulfide + Pyruvate + Thioredoxin disulfide (R03105, EC 2.8.1.2). Catalysed by thiosulfate/3-mercaptopyruvate sulfurtransferase: 107613240.
  L-Cysteine <=> Mercaptopyruvate. L-Cysteine + 2-Oxoglutarate <=> Mercaptopyruvate + Glutamate (R00896, EC 2.6.1.1). Catalysed by aspartate aminotransferase, chloroplastic: ASP5; aspartate aminotransferase, cytoplasmic: 107622437; aspartate aminotransferase, mitochondrial: ASP1.
  L-Cysteate <=> 3-Sulfopyruvate. L-Cysteate + 2-Oxoglutarate <=> 3-Sulfopyruvate + L-Glutamate (R02433, EC 2.6.1.1). Catalysed by aspartate aminotransferase, chloroplastic: ASP5; aspartate aminotransferase, cytoplasmic: 107622437; aspartate aminotransferase, mitochondrial: ASP1.
  D-Cysteine => Pyruvate. D-Cysteine + H2O <=> Hydrogen sulfide + Ammonia + Pyruvate (R01874, EC 4.4.1.15). Catalysed by D-cysteine desulfhydrase: D-CDES (107625328), 107623803.
  L-Cystine => Thiocysteine. L-Cystine + H2O <=> Pyruvate + Ammonia + Thiocysteine (R02408, EC 4.4.1.13). Catalysed by cysteine-S-conjugate beta-lyase: CBL.
  O-Phospho-L-serine <=> 3-Phosphonooxypyruvate. O-Phospho-L-serine + 2-Oxoglutarate <=> 3-Phosphonooxypyruvate + L-Glutamate (R04173, EC 2.6.1.52). Catalysed by phosphoserine aminotransferase: 107642515.
  3-Phosphonooxypyruvate <=> 3-Phospho-D-glycerate. 3-Phospho-D-glycerate + NAD+ <=> 3-Phosphonooxypyruvate + NADH + H+ (R01513, EC 1.1.1.95). Catalysed by D-3-phosphoglycerate dehydrogenase / 2-oxoglutarate reductase: 107614628, 107638367, EDA9 (107617237).
  O-Phospho-L-serine => L-Cysteine. O-Phospho-L-serine + Hydrogen sulfide <=> L-Cysteine + Orthophosphate (R07274, EC 2.5.1.47). Catalysed by cysteine synthase: 107631161, 107643245, 107610516, 107643408, 107609209, 107618016, 107618189, 107605373.
  O-Acetyl-L-serine => S-Sulfo-L-cysteine. O-Acetyl-L-serine + Thiosulfate <=> S-Sulfo-L-cysteine + Acetate (R03132, EC 2.5.1.144). Catalysed by S-sulfo-L-cysteine synthase (O-acetyl-L-serine-dependent): 107604759.
  (2R)-3-Sulfolactate <=> 3-Sulfopyruvate. (2R)-3-Sulfolactate + NAD+ <=> 3-Sulfopyruvate + NADH + H+ (R07136, EC 1.1.1.37). Catalysed by malate dehydrogenase: 107624813, 107617411, 107617412; malate dehydrogenase: MMDH1 (107630073), 107642662, 107626268, MDH (107633125).

Compounds on the reference map, across all species
S-Adenosyl-L-methionine; S-Adenosyl-L-homocysteine; Pyruvate; L-Alanine; L-Aspartate; Glutathione; Sulfate; L-Serine; L-Methionine; Sulfite; L-Cysteine; 2-Oxobutanoate; L-Homocysteine; 5'-Methylthioadenosine; 3-Phospho-D-glycerate; L-Homoserine; Hydrogen sulfide; Methanethiol; L-Aspartate 4-semialdehyde; L-Cystine; L-Cysteate; 3-Sulfino-L-alanine; D-Cysteine; Mercaptopyruvate; O-Acetyl-L-serine; O-Phospho-L-serine; O-Acetyl-L-homoserine; O-Succinyl-L-homoserine; S-Adenosylmethioninamine; 4-Methylthio-2-oxobutanoic acid; 1-Aminocyclopropane-1-carboxylate; L-Homocystine; Thiocysteine; Dehydroalanine; L-Cystathionine; (S)-2-Aminobutanoate; L-Methionine S-oxide; 4-Phospho-L-aspartate; 5-Methylthio-D-ribose; N-Formylmethionine; 3-Phosphonooxypyruvate; S-Inosyl-L-homocysteine; S-Ribosyl-L-homocysteine; S-Methyl-5-thio-D-ribose 1-phosphate; S-Methyl-5-thio-D-ribulose 1-phosphate; Nicotianamine; Aminoacyl-L-methionine; S-Glutathionyl-L-cysteine; 3-Sulfinylpyruvate; 3-Sulfopyruvate; 3-Mercaptolactate; S-Sulfo-L-cysteine; Ethylene; 3-(Methylthio)propanoate; Sulfur dioxide; 1-Deoxy-D-xylulose 5-phosphate; HSO3-; (S)-3-Sulfolactate; (2R)-3-Sulfolactate; 1,2-Dihydroxy-5-(methylthio)pent-1-en-3-one; 2,3-Diketo-5-methylthiopentyl-1-phosphate; 2-Hydroxy-3-keto-5-methylthiopentenyl-1-phosphate; N-Acyl-L-homoserine lactone; 5'-S-Methyl-5'-thioinosine; gamma-L-Glutamyl-L-2-aminobutyrate; Ophthalmate; S-Methyl-1-thio-D-xylulose 5-phosphate

Modules complete in this genome
  Cysteine biosynthesis, serine => cysteine (M00021)
  Ethylene biosynthesis, methionine => ethylene (M00368)
  Methionine salvage pathway (M00034)

Related pathways
  Glycolysis / Gluconeogenesis; Alanine, aspartate and glutamate metabolism; Glycine, serine and threonine metabolism; Valine, leucine and isoleucine biosynthesis; Taurine and hypotaurine metabolism; Glutathione metabolism; Pyruvate metabolism; Propanoate metabolism; Pantothenate and CoA biosynthesis; Terpenoid backbone biosynthesis; Sulfur metabolism
